Protein lipoylation via exogenous pathway in Psychrobacter frigidicola

Class: Protein modification. Proteins placed by automatic annotation (unreviewed entries).

Sub-pathway: protein N(6)-(lipoyl)lysine from lipoate
Step 1 of 2: lipoate--protein ligase (EC 6.3.1.20). Genes: ES754_08010 (A0A5C7A231)
  L-lysyl-[lipoyl-carrier protein] + (R)-lipoate + ATP = N(6)-[(R)-lipoyl]-L-lysyl-[lipoyl-carrier protein] + AMP + diphosphate + H(+) [RHEA:49288]
